Chondroitin sulfate biosynthesis in Steinernema carpocapsae

Class: Glycan metabolism. Proteins placed by automatic annotation (unreviewed entries).

Member: protein xylosyltransferase (EC 2.4.2.26). Genes: L596_011694 (A0A4V6A4L6)
  L-seryl-[protein] + UDP-alpha-D-xylose = 3-O-(beta-D-xylosyl)-L-seryl-[protein] + UDP + H(+) [RHEA:50192]
